EMBL GEMs Tessaracoccus lapidicaptus IPBSL 7: Galactose metabolism
Organism: Tessaracoccus lapidicaptus IPBSL 7
6 reactions and 3 genes.
The model file names no subsystems; reactions are grouped by the subsystem or pathway that their identifiers have in BiGG, VMH, KEGG or MetaCyc, so a group may be only a fragment of its pathway.

1. 6-phospho-beta-galactosidase (6PGALSZ)
   H2O + Lactose-6-phosphate → D-Glucose + D-Galactose 6-phosphate  (cytosol)
   Genes: WP_068751939.1

2. Galactose-6-phosphate isomerase (GAL6PI)
   D-Galactose 6-phosphate ⇌ D-Tagatose 6-phosphate  (cytosol)

3. Galactose 1 phosphate uridylyltransferase (GALT), EC 2.7.7.64
   Alpha-D-Galactose 1-phosphate + H+ + UTP ⇌ Diphosphate + UDPgalactose  (cytosol)
   Genes: WP_068752515.1

4. Raffinose galactohydrolase (RAFGH), EC 3.2.1.22
   H2O + Raffinose → D-Galactose + Sucrose  (cytosol)
   Genes: WP_068749910.1

5. Beta-glucuronidase (tryptophanyl) (GLCAASE3)
   H2O + Tryptophanyl-beta-D-glucuronide → D-Glucuronate + H+ + L-Tryptophan  (cytosol)

6. Glucuronosyltransferase (tryptophanyl) (GLCURT)
   L-Tryptophan + UDP-D-glucuronate ⇌ UDP + Tryptophanyl-beta-D-glucuronide  (cytosol)